Organism: Aureimonas fodinaquatilis. Proteins placed by automatic annotation (unreviewed entries).

Member. Genes: FPY71_08770 (A0A5B0DX58)
  apo-[peptidyl-carrier protein] + CoA = holo-[peptidyl-carrier protein] + adenosine 3',5'-bisphosphate + H(+) [RHEA:46228]
  apo-[aryl-carrier protein] + CoA = holo-[aryl-carrier protein] + adenosine 3',5'-bisphosphate + H(+) [RHEA:48404]

Pathway: enterobactin biosynthesis (siderophore biosynthesis) in Aureimonas fodinaquatilis.
